Organism: Oceanisphaera psychrotolerans. Proteins placed by automatic annotation (unreviewed entries).

Other members. Genes: tyrA (BFR47_03460, A0A1J4QC64)

Pathway: L-tyrosine biosynthesis (amino-acid biosynthesis) in Oceanisphaera psychrotolerans.
